Glutamate metabolism in Sphingorhabdus marina DSM 22363
Subsystem of EMBL GEMs Sphingorhabdus marina DSM 22363, a genome-scale metabolic model of Sphingorhabdus marina DSM 22363. It holds 4 reactions and 5 genes.
The model file names no subsystems; reactions are grouped by the subsystem or pathway that their identifiers have in BiGG, VMH, KEGG or MetaCyc, so a group may be only a fragment of its pathway.

- ATP + L-Glutamate + Ammonium -> ADP + L-Glutamine + H+ + Phosphate in the cytosol. Glutamine synthetase (EC 6.3.1.2), encoded by WP_074203913.1.
- 2-Oxoglutarate + L-Glutamine + H+ + Nicotinamide adenine dinucleotide phosphate - reduced -> 2 L-Glutamate + Nicotinamide adenine dinucleotide phosphate in the cytosol. Glutamate synthase (NADPH) (EC 1.4.1.13), encoded by WP_074203514.1 and WP_074203517.1.
- L-Glutamate + H2O + Nicotinamide adenine dinucleotide -> 2-Oxoglutarate + H+ + Nicotinamide adenine dinucleotide - reduced + Ammonium in the cytosol. Glutamate dehydrogenase  NAD (EC 1.4.1.4), encoded by WP_074204548.1 or WP_084192431.1.
- L-Glutamate + H2O + Nicotinamide adenine dinucleotide phosphate <-> 2-Oxoglutarate + H+ + Nicotinamide adenine dinucleotide phosphate - reduced + Ammonium in the cytosol. Glutamate dehydrogenase (NADP) (EC 1.4.1.4), encoded by WP_074204548.1.